# Glycerolipid metabolism - Lipotes vexillifer (Yangtze River dolphin)
KEGG pathway lve00561
Organism: Lipotes vexillifer (Yangtze River dolphin) (Eukaryotes > Animals > Mammals > Artiodactyla)
Genes are placed on KEGG's reference pathway by orthology. The organism may not use every step.
Class: Metabolism > Lipid metabolism

[Triacylglycerol biosynthesis (module M00089, complete in this genome)]
Step 1: sn-Glycerol 3-phosphate => 1-Acyl-sn-glycerol 3-phosphate. sn-Glycerol 3-phosphate + Acyl-CoA <=> 1-Acyl-sn-glycerol 3-phosphate + CoA (R00851, EC 2.3.1.15). Catalysed by glycerol-3-phosphate O-acyltransferase 1/2: GPAM (103085677), GPAT2 (103090283); glycerol-3-phosphate O-acyltransferase 3/4: GPAT3 (103084832), GPAT4 (103090395).
Step 2: 1-Acyl-sn-glycerol 3-phosphate => Phosphatidate. Phosphatidate + CoA <=> 1-Acyl-sn-glycerol 3-phosphate + Acyl-CoA (R02241, EC 2.3.1.51). Catalysed by lysophosphatidate acyltransferase: 103080863, 103089330, AGPAT1 (103091658); lysocardiolipin and lysophospholipid acyltransferase: LCLAT1 (103083471); lysophospholipid acyltransferase 1/2: MBOAT2 (103088641), MBOAT1 (103090171); lysophosphatidic acid acyltransferase / lysophosphatidylinositol acyltransferase: AGPAT4 (103072754), AGPAT3 (103082200); lysophosphatidiate acyltransferase: AGPAT5 (103075414).
Step 3: Phosphatidate => 1,2-Diacyl-sn-glycerol. Phosphatidate + H2O <=> 1,2-Diacyl-sn-glycerol + Orthophosphate (R02239, EC 3.1.3.4). Catalysed by phospholipid phosphatase: PLPP3 (103068920), PLPP1 (103077334), PLPP2 (103089367); phosphatidate phosphatase LPIN: LPIN3 (103069680), LPIN1 (103079861), LPIN2 (103087645); diacylglycerol diphosphate phosphatase / phosphatidate phosphatase: PLPP4 (103068322), PLPP5 (103072921).
Step 4: 1,2-Diacyl-sn-glycerol => Triacylglycerol. Triacylglycerol + CoA <=> 1,2-Diacyl-sn-glycerol + Acyl-CoA (R02251, EC 2.3.1.20). Catalysed by diacylglycerol O-acyltransferase 1: DGAT1 (103073062); diacylglycerol O-acyltransferase 2: DGAT2 (103075069).

[Acylglycerol degradation (module M00098, complete in this genome)]
Step 1: Triacylglycerol => 1,2-Diacyl-sn-glycerol. Triacylglycerol + H2O <=> 1,2-Diacyl-sn-glycerol + Fatty acid (R02250, EC 3.1.1.3). Catalysed by bile salt-stimulated lipase: CEL (103087076); patatin-like phospholipase domain-containing protein 3: PNPLA3 (103089344); pancreatic triacylglycerol lipase: PNLIP (103078066); pancreatic lipase-related protein 1: PNLIPRP1 (103077786); pancreatic lipase-related protein 2: PNLIPRP2 (103077335); pancreatic lipase-related protein 3: PNLIPRP3 (103091083); gastric triacylglycerol lipase: LIPF (103074853); patatin-like phospholipase domain-containing protein 2: PNPLA2 (103080064); hepatic triacylglycerol lipase: LIPC (103072134); endothelial lipase: LIPG (103077130).
Step 2: 1,2-Diacyl-sn-glycerol => 1-Acylglycerol. 1,2-Diacyl-sn-glycerol + H2O <=> 1-Acylglycerol + Fatty acid (R02687, EC 3.1.1.3). Catalysed by bile salt-stimulated lipase: CEL; patatin-like phospholipase domain-containing protein 3: PNPLA3; pancreatic triacylglycerol lipase: PNLIP; pancreatic lipase-related protein 1: PNLIPRP1; pancreatic lipase-related protein 2: PNLIPRP2; pancreatic lipase-related protein 3: PNLIPRP3; gastric triacylglycerol lipase: LIPF; patatin-like phospholipase domain-containing protein 2: PNPLA2; hepatic triacylglycerol lipase: LIPC; endothelial lipase: LIPG.
Step 3: 1-Acylglycerol => Glycerol. 1-Acylglycerol + H2O <=> Glycerol + Fatty acid (R01351, EC 3.1.1.23). Catalysed by acylglycerol lipase: MGLL (103085290); abhydrolase domain-containing protein 16A: ABHD16A (103078283).

[Further reactions]
* Glycerol => sn-Glycerol 3-phosphate. ATP + Glycerol <=> ADP + sn-Glycerol 3-phosphate (R00847, EC 2.7.1.30). Catalysed by glycerol kinase: GK2 (103071059), 103081347, GK (103085155).
* 1-Acylglycerol => 1-Acyl-sn-glycerol 3-phosphate. ATP + 1-Acylglycerol <=> ADP + 1-Acyl-sn-glycerol 3-phosphate (R02757, EC 2.7.1.94). Catalysed by acylglycerol kinase: AGK (103080070).
* 1-Acylglycerol => 1,2-Diacyl-sn-glycerol. Acyl-CoA + 1-Acylglycerol <=> CoA + 1,2-Diacyl-sn-glycerol (R03755, EC 2.3.1.22). Catalysed by 2-acylglycerol O-acyltransferase 2: MOGAT2 (103074779); 2-acylglycerol O-acyltransferase 1: MOGAT1 (103081075); DGAT1/2-independent enzyme synthesizing storage lipids: TMEM68 (103073886).
* 1,2-Diacyl-sn-glycerol => Phosphatidate. ATP + 1,2-Diacyl-sn-glycerol <=> ADP + Phosphatidate (R02240, EC 2.7.1.107). Catalysed by diacylglycerol kinase (ATP): DGKD (103069401), DGKG (103069905), DGKQ (103071254), DGKH (103073740), DGKB (103084721), DGKZ (103085422), DGKE (103090511), DGKI (103090793), DGKA (103090970), DGKK (103091179).
* Digalactosyl-diacylglycerol => 1,2-Diacyl-3-beta-D-galactosyl-sn-glycerol. Digalactosyl-diacylglycerol + H2O <=> 1,2-Diacyl-3-beta-D-galactosyl-sn-glycerol + D-Galactose (R04470, EC 3.2.1.22). Catalysed by alpha-galactosidase: GLA (103085854).
* Triacylglycerol => Fatty acid + 1,2-Diacyl-sn-glycerol. Glycerol + Fatty acid <=> Triacylglycerol (R01350, EC 3.1.1.34). Catalysed by lipoprotein lipase: LPL (103083746).
* 1-Acylglycerol => 1,2-Diacyl-sn-glycerol. 2,3-Dehydroacyl-CoA + 1-Acylglycerol <=> CoA + 1,2-Diacyl-sn-glycerol (R03756, EC 2.3.1.22). Catalysed by 2-acylglycerol O-acyltransferase 2: MOGAT2; 2-acylglycerol O-acyltransferase 1: MOGAT1; DGAT1/2-independent enzyme synthesizing storage lipids: TMEM68.
* Glycerone => Glycerone phosphate. ATP + Glycerone <=> ADP + Glycerone phosphate (R01011, EC 2.7.1.29). Catalysed by triose/dihydroxyacetone kinase / FAD-AMP lyase (cyclizing): TKFC (103087760).
* Glycerol <=> D-Glyceraldehyde. Glycerol + NAD+ <=> D-Glyceraldehyde + NADH + H+ (R01036, EC 1.1.1.21). Catalysed by aldehyde reductase: AKR1B1 (103088864).
* D-Glyceraldehyde <=> D-Glycerate. D-Glyceraldehyde + NAD+ + H2O <=> D-Glycerate + NADH + H+ (R01752, EC 1.2.1.3). Catalysed by aldehyde dehydrogenase (NAD+): ALDH1B1 (103074413), ALDH2 (103075877), ALDH3A2 (103083613), ALDH16A1 (103091039); aldehyde dehydrogenase family 9 member A1: ALDH9A1 (103080404); aldehyde dehydrogenase family 7 member A1: ALDH7A1 (103087111).
* D-Glycerate => 2-Phospho-D-glycerate. D-Glycerate + ATP <=> 2-Phospho-D-glycerate + ADP (R08572, EC 2.7.1.165). Catalysed by glycerate 2-kinase: GLYCTK (103086242).
* Glycerol <=> D-Glyceraldehyde. Glycerol + NADP+ <=> D-Glyceraldehyde + NADPH + H+ (R01041, EC 1.1.1.2, 1.1.1.21). Catalysed by alcohol dehydrogenase (NADP+): AKR1A1 (103076421); aldehyde reductase: AKR1B1.

[Modules complete in this genome]
* Acylglycerol degradation (M00098)
* Triacylglycerol biosynthesis (M00089)
